Riboflavin/FAD biosynthesis in Kluyvera intermedia NCTC12125

Genome GCF_900635475.1 (Gammaproteobacteria); 4 of 12 orthologous groups present.

- ribA, GTP cyclohydrolase II (COG0807; EC 3.5.4.25): EL028_RS07180 (WP_062777717.1, 196 aa)
  GTP + 4 H2O = 2,5-diamino-6-hydroxy-4-(5-phosphoribosylamino)-pyrimidine + formate + 2 phosphate + 3 H(+)
- RibB, 3,4-dihydroxy-2-butanone 4-phosphate synthase (COG0108; EC 4.1.99.12): EL028_RS20590 (WP_062776330.1, 217 aa)
  D-ribulose 5-phosphate = (2S)-2-hydroxy-3-oxobutyl phosphate + formate + H(+)
- RibC, Riboflavin synthase (COG0307; EC 2.5.1.9): EL028_RS06775 (WP_062776759.1, 211 aa)
  2 6,7-dimethyl-8-(1-D-ribityl)lumazine + H(+) = 5-amino-6-(D-ribitylamino)uracil + riboflavin
- RibF1, FAD synthase (COG0196; EC 2.7.7.2): EL028_RS13480 (WP_062771770.1, 312 aa)
  FMN + ATP + H(+) = FAD + diphosphate
Not found in this genome: gch3 (COG2429), ArfB (COG1402), RibD1 (COG0117), RibD2 (COG1985), RibE (COG0054), RibCA (COG1731), RifK (COG1339), RibL (COG0615)
